Pathway: D-Amino acid metabolism - Janthinobacterium agaricidamnosum
KEGG pathway jag00470
Organism: Janthinobacterium agaricidamnosum (Prokaryotes > Bacteria > Betaproteobacteria > Janthinobacterium)
Genes are placed on KEGG's reference pathway by orthology. The organism may not use every step.
Class: Metabolism > Metabolism of other amino acids

Reactions
* L-Alanine <=> D-Alanine (R00401, EC 5.1.1.1). Catalysed by alanine racemase: alr (GJA_2942), alr (GJA_3263).
* D-Alanine => D-Alanyl-D-alanine. ATP + 2 D-Alanine <=> ADP + Orthophosphate + D-Alanyl-D-alanine (R01150, EC 6.3.2.4). Catalysed by D-alanine-D-alanine ligase: ddl (GJA_4473).
* D-Glutamine => D-Glutamate. D-Glutamine + H2O <=> D-Glutamate + Ammonia (R01579, EC 3.5.1.2). Catalysed by glutaminase: GJA_4723.
* D-Glutamate => UDP-N-acetylmuramoyl-L-alanyl-D-glutamate. ATP + UDP-N-acetylmuramoyl-L-alanine + D-Glutamate <=> ADP + Orthophosphate + UDP-N-acetylmuramoyl-L-alanyl-D-glutamate (R02783, EC 6.3.2.9). Catalysed by UDP-N-acetylmuramoylalanine--D-glutamate ligase: murD (GJA_4477).
* L-Glutamate <=> D-Glutamate (R00260, EC 5.1.1.3). Catalysed by glutamate racemase: murI (GJA_4265).
* D-Phenylalanine => Phenylpyruvate. D-Phenylalanine + H2O + Quinone <=> Phenylpyruvate + Ammonia + Hydroquinone (R01374, EC 1.4.5.1). Catalysed by D-amino-acid dehydrogenase: GJA_21, GJA_2943, GJA_4108, GJA_5091.
* LL-2,6-Diaminoheptanedioate <=> meso-2,6-Diaminoheptanedioate (R02735, EC 5.1.1.7). Catalysed by diaminopimelate epimerase: dapF (GJA_5038).
* meso-2,6-Diaminoheptanedioate => L-Lysine. meso-2,6-Diaminoheptanedioate <=> L-Lysine + CO2 (R00451, EC 4.1.1.20). Catalysed by diaminopimelate decarboxylase: lysA (GJA_1528), GJA_2663.
